A KEGG organism pathway
Organism: Bradyrhizobium japonicum E109 (Prokaryotes > Bacteria > Alphaproteobacteria > Bradyrhizobium)
Derived from the reference map by orthology, which does not show that the pathway is active here.

Interactions and regulation (reference wiring, genes placed by orthology)
Key: -> activation, -| inhibition, => induced expression, =| repressed expression, --- binding, -+- dissociation, ..> indirect effect, -/- lost interaction, ... state change.
RN69_07305 [MMAB] -> Cob(II)alamin (binding/association)
Cobamide coenzyme -> RN69_32530 [MUT]/RN69_32540 [MUT]
Cobamide coenzyme --- RN69_32580 [MMAA]
RN69_32580 [MMAA] --- RN69_32530 [MUT]/RN69_32540 [MUT]

Genes
RN69_07305: cob(I)yrinic acid a c-diamide adenosyltransferase [K00798; EC 2.5.1.17]
RN69_32580: arginine transporter [K07588; EC 3.6.5.-]
RN69_32530: methylmalonyl-CoA mutase [K01847; EC 5.4.99.2]
RN69_32540: methylmalonyl-CoA mutase [K01847; EC 5.4.99.2]
RN69_40725: methionine synthase [K00548; EC 2.1.1.13]

Name of this pathway: Cobalamin transport and metabolism - Bradyrhizobium japonicum E109
KEGG pathway bjp04980
Class: Organismal Systems > Digestive system
